Purine nucleoside salvage in Parahoeflea halophila

Class: Purine metabolism. Proteins placed by automatic annotation (unreviewed entries).

Other members. Genes: SAMN05877838_1972 (A0A286IAE3)
